MapMan bin: Cytoskeleton organisation > plastid movement > actin stability co-factor (PMIR)
Species: Daucus carota
Database: MapMan bin assignment (PLAZA 5.0)
Identifier: 20.5.5
Parent bin: Cytoskeleton organisation > plastid movement

Genes assigned to this bin (1):
- DCAR_024722
